Pathway: Terpenoid backbone biosynthesis - Mycetohabitans rhizoxinica
KEGG pathway brh00900
Organism: Mycetohabitans rhizoxinica (Prokaryotes > Bacteria > Betaproteobacteria > Mycetohabitans)
Derived from the reference map by orthology, which does not show that the pathway is active here.
Class: Metabolism > Metabolism of terpenoids and polyketides

Terpenoids, also known as isoprenoids, are a large class of natural products consisting of isoprene (C5) units. There are two biosynthetic pathways, the mevalonate pathway and the non-mevalonate pathway or the MEP/DOXP pathway, for the terpenoid building blocks: isopentenyl diphosphate (IPP) and dimethylallyl diphosphate (DMAPP). The action of prenyltransferases then generates higher-order building blocks: geranyl diphosphate (GPP), farsenyl diphosphate (FPP), and geranylgeranyl diphosphate (GGPP), which are the precursors of monoterpenoids (C10), sesquiterpenoids (C15), and diterpenoids (C20), respectively. Condensation of these building blocks gives rise to the precursors of sterols (C30) and carotenoids (C40). The MEP/DOXP pathway is absent in higher animals and fungi, but in green plants the MEP/DOXP and mevalonate pathways co-exist in separate cellular compartments. The MEP/DOXP pathway, operating in the plastids, is responsible for the formation of essential oil monoterpenes and linalyl acetate, some sesquiterpenes, diterpenes, and carotenoids and phytol. The mevalonate pathway, operating in the cytosol, gives rise to triterpenes, sterols, and most sesquiterpenes.

[C5 isoprenoid biosynthesis, non-mevalonate pathway (module M00096, partly present)]
1. D-Glyceraldehyde 3-phosphate + Pyruvate <=> 1-Deoxy-D-xylulose 5-phosphate. Pyruvate + D-Glyceraldehyde 3-phosphate <=> 1-Deoxy-D-xylulose 5-phosphate + CO2 (R05636, EC 2.2.1.7). Catalysed by 1-deoxy-D-xylulose-5-phosphate synthase: RBRH_01161, RBRH_03430.
2. 1-Deoxy-D-xylulose 5-phosphate => 2-C-Methyl-D-erythritol 4-phosphate. 2-C-Methyl-D-erythritol 4-phosphate + NADP+ <=> 1-Deoxy-D-xylulose 5-phosphate + NADPH + H+ (R05688, EC 1.1.1.267). Catalysed by 1-deoxy-D-xylulose-5-phosphate reductoisomerase: RBRH_03569.
3. 2-C-Methyl-D-erythritol 4-phosphate => 4-(Cytidine 5'-diphospho)-2-C-methyl-D-erythritol. 2-C-Methyl-D-erythritol 4-phosphate + CTP <=> 4-(Cytidine 5'-diphospho)-2-C-methyl-D-erythritol + Diphosphate (R05633, EC 2.7.7.60). Catalysed by 2-C-methyl-D-erythritol 4-phosphate cytidylyltransferase: RBRH_03400.
4. 4-(Cytidine 5'-diphospho)-2-C-methyl-D-erythritol => 2-Phospho-4-(cytidine 5'-diphospho)-2-C-methyl-D-erythritol. 4-(Cytidine 5'-diphospho)-2-C-methyl-D-erythritol + ATP <=> 2-Phospho-4-(cytidine 5'-diphospho)-2-C-methyl-D-erythritol + ADP (R05634, EC 2.7.1.148). Catalysed by 4-diphosphocytidyl-2-C-methyl-D-erythritol kinase: RBRH_02148.
5. 2-Phospho-4-(cytidine 5'-diphospho)-2-C-methyl-D-erythritol => 2-C-Methyl-D-erythritol 2,4-cyclodiphosphate. 2-Phospho-4-(cytidine 5'-diphospho)-2-C-methyl-D-erythritol <=> 2-C-Methyl-D-erythritol 2,4-cyclodiphosphate + CMP (R05637, EC 4.6.1.12). Catalysed by 2-C-methyl-D-erythritol 2,4-cyclodiphosphate synthase: RBRH_03401.
6. 2-C-Methyl-D-erythritol 2,4-cyclodiphosphate => 1-Hydroxy-2-methyl-2-butenyl 4-diphosphate. 2-C-Methyl-D-erythritol 2,4-cyclodiphosphate + 2 Reduced ferredoxin <=> 1-Hydroxy-2-methyl-2-butenyl 4-diphosphate + H2O + 2 Oxidized ferredoxin (R08689, EC 1.17.7.1). Catalysed by (E)-4-hydroxy-3-methylbut-2-enyl-diphosphate synthase: RBRH_03732. Alternatively: 1-Hydroxy-2-methyl-2-butenyl 4-diphosphate + H2O + Oxidized flavodoxin <=> 2-C-Methyl-D-erythritol 2,4-cyclodiphosphate + Reduced flavodoxin (R10859, EC 1.17.7.3). Catalysed by (E)-4-hydroxy-3-methylbut-2-enyl-diphosphate synthase: RBRH_03732.
7. 1-Hydroxy-2-methyl-2-butenyl 4-diphosphate => Isopentenyl diphosphate. 1-Hydroxy-2-methyl-2-butenyl 4-diphosphate + 2 Reduced ferredoxin + 2 H+ <=> Isopentenyl diphosphate + 2 Oxidized ferredoxin + H2O (R05884, EC 1.17.7.4). Catalysed by 4-hydroxy-3-methylbut-2-en-1-yl diphosphate reductase: RBRH_00920, RBRH_03436.
8. Isopentenyl diphosphate <=> Dimethylallyl diphosphate. Reaction R01123. No gene is listed for this step.

[C10-C20 isoprenoid biosynthesis, bacteria (module M00364, partly present)]
1. Dimethylallyl diphosphate + Isopentenyl diphosphate => Geranyl diphosphate. Dimethylallyl diphosphate + Isopentenyl diphosphate <=> Diphosphate + Geranyl diphosphate (R01658, EC 2.5.1.1). Catalysed by farnesyl diphosphate synthase: RBRH_01162.
2. Geranyl diphosphate + Isopentenyl diphosphate => trans,trans-Farnesyl diphosphate. Geranyl diphosphate + Isopentenyl diphosphate <=> Diphosphate + trans,trans-Farnesyl diphosphate (R02003, EC 2.5.1.10). Catalysed by farnesyl diphosphate synthase: RBRH_01162.
3. trans,trans-Farnesyl diphosphate + Isopentenyl diphosphate => Geranylgeranyl diphosphate. Reaction R02061. No gene is listed for this step.

[Further reactions]
* Acetyl-CoA <=> Acetoacetyl-CoA. 2 Acetyl-CoA <=> CoA + Acetoacetyl-CoA (R00238, EC 2.3.1.9). Catalysed by acetyl-CoA C-acetyltransferase: RBRH_03710.
* trans-Anhydromevalonate 5-phosphate => Isopentenyl phosphate. trans-Anhydromevalonate 5-phosphate <=> Isopentenyl phosphate + CO2 (R12895, EC 4.1.1.126). Catalysed by flavin prenyltransferase: RBRH_02409.
* 1-Hydroxy-2-methyl-2-butenyl 4-diphosphate => Dimethylallyl diphosphate. Dimethylallyl diphosphate + 2 Oxidized ferredoxin + H2O <=> 1-Hydroxy-2-methyl-2-butenyl 4-diphosphate + 2 Reduced ferredoxin + 2 H+ (R08210, EC 1.17.7.4). Catalysed by 4-hydroxy-3-methylbut-2-en-1-yl diphosphate reductase: RBRH_00920, RBRH_03436.
* trans,trans-Farnesyl diphosphate => di-trans,poly-cis-Undecaprenyl diphosphate. trans,trans-Farnesyl diphosphate + 8 Isopentenyl diphosphate <=> di-trans,poly-cis-Undecaprenyl diphosphate + 8 Diphosphate (R06447, EC 2.5.1.31). Catalysed by undecaprenyl diphosphate synthase: RBRH_03571.
* trans,trans-Farnesyl diphosphate => all-trans-Octaprenyl diphosphate. trans,trans-Farnesyl diphosphate + 5 Isopentenyl diphosphate <=> all-trans-Octaprenyl diphosphate + 5 Diphosphate (R09248, EC 2.5.1.90). Catalysed by octaprenyl-diphosphate synthase: RBRH_03235.
* S-Farnesyl protein => Protein C-terminal S-farnesyl-L-cysteine. S-Farnesyl protein + H2O <=> Protein C-terminal S-farnesyl-L-cysteine + Peptide (R09845, EC 3.4.24.84). Catalysed by STE24 endopeptidase: RBRH_01747.

[Compounds on the reference map, across all species]
Pyruvate; Acetyl-CoA; D-Glyceraldehyde 3-phosphate; Isopentenyl diphosphate; Dimethylallyl diphosphate; Acetoacetyl-CoA; Geranyl diphosphate; Geranylgeranyl diphosphate; (S)-3-Hydroxy-3-methylglutaryl-CoA; (R)-Mevalonate; trans,trans-Farnesyl diphosphate; (R)-5-Phosphomevalonate; (2E,6E)-Farnesol; (R)-5-Diphosphomevalonate; all-trans-Hexaprenyl diphosphate; cis-1,4-Polyisoprene; 2-trans,6-trans-Farnesal; all-trans-Nonaprenyl diphosphate; all-trans-Octaprenyl diphosphate; all-trans-Heptaprenyl diphosphate; all-trans-Pentaprenyl diphosphate; Protein C-terminal S-farnesyl-L-cysteine; di-trans,poly-cis-Undecaprenyl diphosphate; Protein C-terminal S-farnesyl-L-cysteine methyl ester; Phytyl diphosphate; ditrans,polycis-Polyprenyl diphosphate; Polyprenol; 2-C-Methyl-D-erythritol 4-phosphate; 4-(Cytidine 5'-diphospho)-2-C-methyl-D-erythritol; 2-Phospho-4-(cytidine 5'-diphospho)-2-C-methyl-D-erythritol; 1-Deoxy-D-xylulose 5-phosphate; 2-C-Methyl-D-erythritol 2,4-cyclodiphosphate; 1-Hydroxy-2-methyl-2-butenyl 4-diphosphate; Isoprene; 2-cis,6-trans-Farnesyl diphosphate; all-trans-Decaprenyl diphosphate; trans,octacis-Decaprenyl diphosphate; Farnesylcysteine; 2-cis,6-cis-Farnesyl diphosphate; tritrans,heptacis-Undecaprenyl diphosphate; trans,polycis-Polyprenyl diphosphate; S-Farnesyl protein; trans,trans-Farnesyl phosphate; Isopentenyl phosphate; (R)-Mevalonate 3-phosphate; (R)-Mevalonate 3,5-bisphosphate; trans-Anhydromevalonate 5-phosphate

[Related pathways]
* Glycolysis / Gluconeogenesis; Steroid biosynthesis; Ubiquinone and other terpenoid-quinone biosynthesis; Cysteine and methionine metabolism; Carotenoid biosynthesis; Sesquiterpenoid and triterpenoid biosynthesis
